Glycolysis in Roseitalea porphyridii MA7-20

Genome GCF_004331955.1 (Alphaproteobacteria); 10 of 18 orthologous groups present.

- Glk, Glucokinase (COG0837; EC 2.7.1.2): E0E05_RS01305 (WP_131615051.1, 340 aa)
  D-glucose + ATP = D-glucose 6-phosphate + ADP + H(+)
- Pgi, Glucose-6-phosphate isomerase (COG0166; EC 5.3.1.9): E0E05_RS03650 (WP_131615487.1, 546 aa)
  alpha-D-glucose 6-phosphate = beta-D-fructose 6-phosphate
- RbsK, 6-phosphofructokinase, ribokinase family (COG0524; EC 2.7.1.11): E0E05_RS01070 (WP_131615007.1, 313 aa), E0E05_RS01535 (WP_131615092.1, 333 aa), E0E05_RS02815 (WP_131615335.1, 298 aa), E0E05_RS05985 (WP_131615887.1, 317 aa), E0E05_RS10510 (WP_158629341.1, 330 aa), E0E05_RS12315 (WP_244597716.1, 304 aa), E0E05_RS16280 (WP_131617651.1, 314 aa)
  beta-D-fructose 6-phosphate + ATP = beta-D-fructose 1,6-bisphosphate + ADP + H(+)
- Fba1, Fructose bisphosphate aldolase, class I (COG3588; EC 4.1.2.13): E0E05_RS14380 (WP_131617341.1, 340 aa)
  beta-D-fructose 1,6-bisphosphate = D-glyceraldehyde 3-phosphate + dihydroxyacetone phosphate
- TpiA, Triosephosphate isomerase (COG0149; EC 5.3.1.1): E0E05_RS09580 (WP_131616508.1, 255 aa)
  D-glyceraldehyde 3-phosphate = dihydroxyacetone phosphate
- GapA, Glyceraldehyde-3-phosphate dehydrogenase (COG0057; EC 1.2.1.12): E0E05_RS14400 (WP_131617344.1, 333 aa)
  D-glyceraldehyde 3-phosphate + phosphate + NAD(+) = (2R)-3-phospho-glyceroyl phosphate + NADH + H(+)
- Pgk, 3-phosphoglycerate kinase (COG0126; EC 2.7.2.3): E0E05_RS14385 (WP_131617342.1, 397 aa)
  (2R)-3-phosphoglycerate + ATP = (2R)-3-phospho-glyceroyl phosphate + ADP
- GpmA, Phosphoglycerate mutase, BPG-dependent (COG0588; EC 5.4.2.11): E0E05_RS01290 (WP_131615048.1, 213 aa)
  (2R)-2-phosphoglycerate = (2R)-3-phosphoglycerate
- Eno, Enolase (COG0148; EC 4.2.1.11): E0E05_RS08840 (WP_131616373.1, 423 aa)
  (2R)-2-phosphoglycerate = phosphoenolpyruvate + H2O
- PykF, Pyruvate kinase (COG0469; EC 2.7.1.40): E0E05_RS14655 (WP_131617387.1, 479 aa)
  pyruvate + ATP = phosphoenolpyruvate + ADP + H(+)
Not found in this genome: Hxk (COG5026), OxdD (COG2140), PfkA (COG0205), Pfk2 (COG4809), Fba (COG0191), FbaB (COG1830), GpmI (COG0696), ApgM (COG3635)
